Organism: Zea mays B97
Source: MaizeGDB_E2P2_B97 E2P2 pathway table (computationally predicted pathway/genome database)

Reactions in order:
1. S-adenosyl-L-methionine + an L-histidine-[translation elongation factor 2] => a 2-[(3S)-3-amino-3-carboxypropyl]-L-histidine-[translation elongation factor 2] + S-methyl-5'-thioadenosine + H+ (EC 2.5.1.108)
   enzyme: 2-(3-amino-3-carboxypropyl)histidine synthase, encoded by Zm00018ab066160, Zm00018ab269960, Zm00018ab288180, Zm00018ab407210
2. 3 S-adenosyl-L-methionine + a 2-[(3S)-3-amino-3-carboxypropyl]-L-histidine-[translation elongation factor 2] => a diphthine-[translation elongation factor 2] + 3 S-adenosyl-L-homocysteine + 3 H+ (EC 2.1.1.98)
   no enzyme is linked to this step in the database
3. a diphthine-[translation elongation factor 2] + ammonium + ATP => H+ + a diphthamide-[translation elongation factor 2] + AMP + diphosphate (EC 6.3.1.14)
   enzyme: diphthine--ammonia ligase, encoded by Zm00018ab269660

Genes (5): Zm00018ab066160, Zm00018ab269960, Zm00018ab288180, Zm00018ab407210, Zm00018ab269660

Pathway name: diphthamide biosynthesis I (archaea)

Identifier: PWY-6482
Pathway class: Modification of Amino Acid Within Proteins
Evidence in the reference record: computational

Summary (from the reference record of this pathway):
Summary from MetaCyc:

Diphthamide is a unique posttranslationally modified histidine residue found only in translation elongation factor 2 (eEF-2). This factor is found in archaebacteria and in all eukaryotes, but not in eubacteria, and is conserved from archaebacteria to humans. The role of diphthamide is still not understood. Mutants defective in its biosynthesis are viable in yeast, but mutant mice are retarded in growth and development, and almost always die before birth [PMID 16648478, 18765564]. A potential role of diphthamide may be to protect ribosomes fom ribosome-inactivating proteins (such as ricin), which are widely distributed in nature [PMID 18460012].

The conversion of L-histidine to Diphthamide is a complex process. It starts by the transfer of a 3-amino-3-carboxypropyl moiety from S-adenosyl-L-methionine. Four different genes of Saccharomyces cerevisiae have been shown to be required for this step. Three of these genes, G-11954, G-11955 and G-11956, are believed to form a 2-(3-amino-3-carboxypropyl)histidine synthase complex [PMID 8406038, 15485916]. The fourth gene, G3O-31725, is similar to DnaJ-type chaperones, and is assumed to be responsible for the proper folding of one or more of the other DPH proteins [PMID 15485916].

The next step, catalyzed by the G-11958-encoded diphthine synthase, is the transfer of three methyl groups, donated by three molecules of S-adenosyl-L-methionine, to form a diphtine residue [PMID 1508200]. The last step is the amidation of diphtine to diphthamide, catalyzed by the G-15503-encoded diphthine—ammonia ligase [PMID 23169644].

Diphthamide serves as the target for two important bacterial toxins - the diphtheria toxin (DT) and the Pseudomonas endotoxin A. Both toxins catalyze the transfer of ADP-D-ribose from NAD+ to a diphthamide-[translation elongation factor 2] on eEF-2, inactivating it and halting cellular protein synthesis, causing cell death [PMID 15485916]. By targeting this unique modified amino acid which does not exist in bacteria, these pathogens are able to shut down the eukaryotic protein synthesis machinery without jeopardizing their own system.
